Coenzyme A biosynthesis in Mycobacterium uberis

Class: Cofactor biosynthesis. Proteins placed by automatic annotation (unreviewed entries).

Sub-pathway: CoA from (R)-pantothenate
Step 1 of 5: pantothenate kinase (EC 2.7.1.33). Genes: coaA (MUBE_13850, A0A3E1HD24)
  (R)-pantothenate + ATP = (R)-4'-phosphopantothenate + ADP + H(+) [RHEA:16373]
Step 3 of 5: phosphopantothenoylcysteine decarboxylase (EC 4.1.1.36); phosphopantothenate--cysteine ligase (CTP) (EC 6.3.2.5). Genes: coaBC (MUBE_12050, A0A3E1HER3)
  N-[(R)-4-phosphopantothenoyl]-L-cysteine + H(+) = (R)-4'-phosphopantetheine + CO2 [RHEA:16793]
  (R)-4'-phosphopantothenate + L-cysteine + CTP = N-[(R)-4-phosphopantothenoyl]-L-cysteine + CMP + diphosphate + H(+) [RHEA:19397]
Step 4 of 5: pantetheine-phosphate adenylyltransferase (EC 2.7.7.3). Genes: coaD (MUBE_09430, A0A3E1HFZ7)
  (R)-4'-phosphopantetheine + ATP + H(+) = 3'-dephospho-CoA + diphosphate [RHEA:19801]
Step 5 of 5: dephospho-CoA kinase (EC 2.7.1.24). Genes: coaE (MUBE_01680, A0A3E1HM10)
  3'-dephospho-CoA + ATP = ADP + CoA + H(+) [RHEA:18245]
